Organism: Brasilonema sennae CENA114. Proteins placed by automatic annotation (unreviewed entries).

Other members. Genes: DP114_11565 (A0A856MNW0)

Pathway: glycogen metabolism (glycan biosynthesis) in Brasilonema sennae CENA114.
